Folate transport and metabolism - Acholeplasma laidlawii
KEGG pathway acl04981
Organism: Acholeplasma laidlawii (Prokaryotes > Bacteria > Mycoplasmatota > Acholeplasma)
Projected from a reference pathway through KEGG orthologs, so not all of it need apply to this organism.
Class: Organismal Systems > Digestive system

Genes:
  ACL_1365: 5-formyltetrahydrofolate cyclo-ligase [K01934; EC 6.3.3.2]
  folA (ACL_0690): dihydrofolate reductase [K00287; EC 1.5.1.3]
  glyA (ACL_0047): glycine hydroxymethyltransferase [K00600; EC 2.1.2.1]
  thyA (ACL_0691): thymidylate synthase [K00560; EC 2.1.1.45]
